A KEGG organism pathway
Organism: Baekduia soli (Prokaryotes > Bacteria > Actinomycetota > Baekduia)
Derived from the reference map by orthology, which does not show that the pathway is active here.

Reactions
* Phosphatidate => CDP-diacylglycerol. CTP + Phosphatidate <=> Diphosphate + CDP-diacylglycerol (R01799, EC 2.7.7.41). Catalysed by phosphatidate cytidylyltransferase: FSW04_17045.
* sn-Glycero-3-phosphocholine => sn-Glycerol 3-phosphate + Choline. sn-Glycero-3-phosphocholine + H2O <=> Choline + sn-Glycerol 3-phosphate (R01030, EC 3.1.4.46). Catalysed by glycerophosphoryl diester phosphodiesterase: FSW04_24755, FSW04_02610.
* sn-Glycerol 3-phosphate <=> Glycerone phosphate. sn-Glycerol 3-phosphate + NAD+ <=> Glycerone phosphate + NADH + H+ (R00842, EC 1.1.1.94). Catalysed by glycerol-3-phosphate dehydrogenase (NAD(P)+): FSW04_22435, FSW04_01180.
* 1-Acyl-sn-glycerol 3-phosphate => Phosphatidate. Phosphatidate + CoA <=> 1-Acyl-sn-glycerol 3-phosphate + Acyl-CoA (R02241, EC 2.3.1.51). Catalysed by 1-acyl-sn-glycerol-3-phosphate acyltransferase: FSW04_23370, FSW04_14835, FSW04_18430, FSW04_13335.
* sn-Glycerol 3-phosphate <=> Glycerone phosphate. sn-Glycerol 3-phosphate + NADP+ <=> Glycerone phosphate + NADPH + H+ (R00844, EC 1.1.1.94). Catalysed by glycerol-3-phosphate dehydrogenase (NAD(P)+): FSW04_22435, FSW04_01180.
* sn-Glycerol 3-phosphate <=> Glycerone phosphate. sn-Glycerol 3-phosphate + FAD <=> Glycerone phosphate + FADH2 (R00848, EC 1.1.5.3). Catalysed by glycerol-3-phosphate dehydrogenase: FSW04_24835, FSW04_13780, FSW04_02600.
* sn-Glycero-3-phosphoethanolamine => Ethanolamine + sn-Glycerol 3-phosphate. sn-Glycero-3-phosphoethanolamine + H2O <=> Ethanolamine + sn-Glycerol 3-phosphate (R01470, EC 3.1.4.46). Catalysed by glycerophosphoryl diester phosphodiesterase: FSW04_24755, FSW04_02610.
* CDP-diacylglycerol => Phosphatidylglycerophosphate. CDP-diacylglycerol + sn-Glycerol 3-phosphate <=> CMP + Phosphatidylglycerophosphate (R01801, EC 2.7.8.5). Catalysed by CDP-diacylglycerol---glycerol-3-phosphate 3-phosphatidyltransferase: FSW04_04855, pgsA (FSW04_24685).
* CDP-diacylglycerol + Phosphatidylglycerol => Cardiolipin. Phosphatidylglycerol + CDP-diacylglycerol <=> Cardiolipin + CMP (R02030, EC 2.7.8.41). Catalysed by cardiolipin synthase (CMP-forming): FSW04_16990.

This pathway is Glycerophospholipid metabolism - Baekduia soli.
KEGG pathway bsol00564
Class: Metabolism > Lipid metabolism
